# Protein modification > S-glutathionylation and deglutathionylation > glutaredoxin

Organism: Chondrus crispus
Source: MapMan bin assignment (Mercator4 X4, Ensembl Plants 39)

Genes assigned to this bin (3):
- CHC_T00003328001 (hypothetical protein)
- CHC_T00009224001 (5'-adenylylsulfate reductase (glutathione), APR, Rhodoplastic)
- CHC_T00010347001 (Glutaredoxin, GRX4)

Identifier: 18.12.2
Parent bin: Protein modification > S-glutathionylation and deglutathionylation
